Organism: Pseudomonas fluvialis. Proteins placed by automatic annotation (unreviewed entries).

Sub-pathway: 2-oxobutanoate from L-threonine
Step 1 of 1: threonine ammonia-lyase (EC 4.3.1.19). Genes: ilvA (HNP49_000589, A0A7X0BSF8)
  L-threonine = 2-oxobutanoate + NH4(+) [RHEA:22108]

Sub-pathway: L-isoleucine from 2-oxobutanoate
Step 1 of 4: acetolactate synthase (EC 2.2.1.6). Genes: HNP49_003631 (A0A7X0EVM8), HNP49_003632 (A0A7X0EW35)
  2 pyruvate + H(+) = (2S)-2-acetolactate + CO2 [RHEA:25249]
Step 2 of 4: ketol-acid reductoisomerase (NADP(+)) (EC 1.1.1.86); ketol-acid reductoisomerase [NAD(P)(+)] (EC 1.1.1.383). Genes: ilvC (HNP49_003633, A0A7X0EWA4)
  (2R)-2,3-dihydroxy-3-methylbutanoate + NADP(+) = (2S)-2-acetolactate + NADPH + H(+) [RHEA:22068]
  (2R,3R)-2,3-dihydroxy-3-methylpentanoate + NADP(+) = (S)-2-ethyl-2-hydroxy-3-oxobutanoate + NADPH + H(+) [RHEA:13493]
Step 3 of 4: dihydroxy-acid dehydratase (EC 4.2.1.9). Genes: ilvD (HNP49_000574, A0A7X0BSF0)
  (2R)-2,3-dihydroxy-3-methylbutanoate = 3-methyl-2-oxobutanoate + H2O [RHEA:24809]
  (2R,3R)-2,3-dihydroxy-3-methylpentanoate = (S)-3-methyl-2-oxopentanoate + H2O [RHEA:27694]
Step 4 of 4: branched-chain-amino-acid transaminase (EC 2.6.1.42). Genes: ilvE (HNP49_000352, A0A7X0EQF4)
  L-valine + 2-oxoglutarate = 3-methyl-2-oxobutanoate + L-glutamate [RHEA:24813]
  L-leucine + 2-oxoglutarate = 4-methyl-2-oxopentanoate + L-glutamate [RHEA:18321]
  L-isoleucine + 2-oxoglutarate = (S)-3-methyl-2-oxopentanoate + L-glutamate [RHEA:24801]

Pathway: L-isoleucine biosynthesis (amino-acid biosynthesis) in Pseudomonas fluvialis.
